A KEGG organism pathway
Organism: Ailuropoda melanoleuca (giant panda) (Eukaryotes > Animals > Mammals > Carnivora)
Derived from the reference map by orthology, which does not show that the pathway is active here.

Reactions:
* Capecitabine (JAN/USP/INN) => 5'-Deoxy-5-fluorocytidine. Capecitabine + H2O <=> 5'-Deoxy-5-fluorocytidine + 1-Pentanol + CO2 (R08220, EC 3.1.1.1). Catalysed by carboxylesterase 1: CES1 (100465627); carboxylesterase 2: CES2 (100482589).
* 5'-Deoxy-5-fluorocytidine => Doxifluridine (JP19/INN). 5'-Deoxy-5-fluorocytidine + H2O <=> 5'-Deoxy-5-fluorouridine + Ammonia (R08221, EC 3.5.4.5). Catalysed by cytidine deaminase: CDA (100466366).
* Fluorouracil (JP19/USP/INN) => 5,6-Dihydro-5-fluorouracil. 5-FU + NADPH + H+ <=> 5,6-Dihydro-5-fluorouracil + NADP+ (R08226, EC 1.3.1.2). Catalysed by dihydropyrimidine dehydrogenase (NADP+): DPYD (100466550).
* 5,6-Dihydro-5-fluorouracil => alpha-Fluoro-beta-ureidopropionic acid. 5,6-Dihydro-5-fluorouracil + H2O <=> alpha-Fluoro-beta-ureidopropionic acid (R08227, EC 3.5.2.2). Catalysed by dihydropyrimidinase: DPYS (100475215).
* alpha-Fluoro-beta-ureidopropionic acid => alpha-Fluoro-beta-alanine. alpha-Fluoro-beta-ureidopropionic acid + H2O <=> alpha-Fluoro-beta-alanine + CO2 + Ammonia (R08228, EC 3.5.1.6). Catalysed by beta-ureidopropionase: UPB1 (100478175).
* Fluorouracil (JP19/USP/INN) <=> 5-Fluorouridine. 5-FU + alpha-D-Ribose 1-phosphate <=> 5-Fluorouridine + Orthophosphate (R08229, EC 2.4.2.3). Catalysed by uridine phosphorylase: UPP1 (100484772).
* 5-Fluorouridine => 5-Fluorouridine monophosphate. 5-Fluorouridine + ATP <=> 5-Fluorouridine monophosphate + ADP (R08232, EC 2.7.1.48). Catalysed by uridine kinase: UCK1 (100477702), UCKL1 (100469188), UCK2 (100479048).
* Floxuridine (USP/INN) => 5-Fluorodeoxyuridine monophosphate. 5-Fluorodeoxyuridine + ATP <=> 5-Fluorodeoxyuridine monophosphate + ADP (R08233, EC 2.7.1.21). Catalysed by thymidine kinase: TK2 (100469583), TK1 (100479331).
* Fluorouracil (JP19/USP/INN) => 5-Fluorouridine monophosphate. 5-FU + 5-Phospho-alpha-D-ribose 1-diphosphate <=> 5-Fluorouridine monophosphate + Diphosphate (R08231, EC 2.4.2.10). Catalysed by uridine monophosphate synthetase: UMPS (100474250).
* Mercaptopurine (INN) => 6-Thiourate. 6-Mercaptopurine + 2 H2O + 2 Oxygen <=> 6-Thiourate + 2 Hydrogen peroxide (R08235, EC 1.17.3.2). Catalysed by xanthine dehydrogenase/oxidase: XDH (100465942).
* Mercaptopurine (INN) => 6-Methylmercaptopurine. 6-Mercaptopurine + S-Adenosyl-L-methionine <=> 6-Methylmercaptopurine + S-Adenosyl-L-homocysteine (R08236, EC 2.1.1.67). Catalysed by thiopurine S-methyltransferase: TPMT (100480933).
* 6-Methylmercaptopurine => 6-Methylthiopurine 5'-monophosphate ribonucleotide. 6-Methylmercaptopurine + 5-Phospho-alpha-D-ribose 1-diphosphate <=> 6-Methylthiopurine 5'-monophosphate ribonucleotide + Diphosphate (R08238, EC 2.4.2.8). Catalysed by hypoxanthine phosphoribosyltransferase: HPRT1 (100479910), 100480823.
* Mercaptopurine (INN) => 6-Thioinosine-5'-monophosphate. 6-Mercaptopurine + 5-Phospho-alpha-D-ribose 1-diphosphate <=> 6-Thioinosine-5'-monophosphate + Diphosphate (R08237, EC 2.4.2.8). Catalysed by hypoxanthine phosphoribosyltransferase: HPRT1, 100480823.
* 6-Thioinosine-5'-monophosphate => 6-Methylthiopurine 5'-monophosphate ribonucleotide. 6-Thioinosine-5'-monophosphate + S-Adenosyl-L-methionine <=> 6-Methylthiopurine 5'-monophosphate ribonucleotide + S-Adenosyl-L-homocysteine (R08239, EC 2.1.1.67). Catalysed by thiopurine S-methyltransferase: TPMT.
* 6-Thioinosine-5'-monophosphate => 6-Thioxanthine 5'-monophosphate. 6-Thioinosine-5'-monophosphate + NAD+ + H2O <=> 6-Thioxanthine 5'-monophosphate + NADH + H+ (R08240, EC 1.1.1.205). Catalysed by IMP dehydrogenase: IMPDH1 (100480976), IMPDH2 (100478982).
* 6-Thioxanthine 5'-monophosphate => 6-Thioguanosine monophosphate. 6-Thioxanthine 5'-monophosphate + ATP + L-Glutamine + H2O <=> 6-Thioguanosine monophosphate + AMP + Diphosphate + L-Glutamate (R08244, EC 6.3.5.2). Catalysed by GMP synthase (glutamine-hydrolysing): GMPS (100467011).
* 6-Thioguanosine monophosphate => 6-Methylthioguanosine monophosphate. 6-Thioguanosine monophosphate + S-Adenosyl-L-methionine <=> 6-Methylthioguanosine monophosphate + S-Adenosyl-L-homocysteine (R08246, EC 2.1.1.67). Catalysed by thiopurine S-methyltransferase: TPMT.
* 6-Mercaptopurine ribonucleoside triphosphate => 6-Thioinosine-5'-monophosphate. 6-Mercaptopurine ribonucleoside triphosphate + H2O <=> 6-Thioinosine-5'-monophosphate + Diphosphate (R08243, EC 3.6.1.66). Catalysed by XTP/dITP diphosphohydrolase: ITPA (100484514).
* Tioguanine (INN) => 6-Thioguanosine monophosphate. Thioguanine + 5-Phospho-alpha-D-ribose 1-diphosphate <=> 6-Thioguanosine monophosphate + Diphosphate (R08245, EC 2.4.2.8). Catalysed by hypoxanthine phosphoribosyltransferase: HPRT1, 100480823.
* Isoniazid (JP19/USP/INN) => N-Acetylisoniazid. Acetyl-CoA + Isoniazid <=> CoA + N-Acetylisoniazid (R08248, EC 2.3.1.5). Catalysed by arylamine N-acetyltransferase: 100480317.
* N-Acetylisoniazid => Isonicotinic acid + Acetylhydrazine. N-Acetylisoniazid + H2O <=> Acetylhydrazine + Isonicotinic acid (R08249, EC 3.1.1.1). Catalysed by carboxylesterase 1: CES1.
* Acetylhydrazine => N,N'-Diacetylhydrazine. Acetyl-CoA + Acetylhydrazine <=> CoA + N,N'-Diacetylhydrazine (R08250, EC 2.3.1.5). Catalysed by arylamine N-acetyltransferase: 100480317.
* Hydrazine => Acetylhydrazine. Acetyl-CoA + Hydrazine <=> CoA + Acetylhydrazine (R11902, EC 2.3.1.5). Catalysed by arylamine N-acetyltransferase: 100480317.
* Isoniazid (JP19/USP/INN) => Hydrazine + Isonicotinic acid. Isoniazid + H2O <=> Isonicotinic acid + Hydrazine (R08251, EC 3.1.1.1). Catalysed by carboxylesterase 1: CES1.
* Irinotecan (INN) => SN-38. Irinotecan + H2O <=> SN-38 + 1,4'-Bipiperidine-1'-carboxylic acid (R08255, EC 3.1.1.1). Catalysed by carboxylesterase 1: CES1; carboxylesterase 2: CES2.
* SN-38 => SN38 glucuronide. SN-38 + UDP-glucuronate <=> SN38 glucuronide + UDP (R08259, EC 2.4.1.17). Catalysed by glucuronosyltransferase: 100469290, 100466123, UGT1A6 (100481084), 100464709, 100464961.
* SN38 glucuronide => SN-38. SN38 glucuronide + H2O <=> SN-38 + D-Glucuronate (R08260, EC 3.2.1.31). Catalysed by beta-glucuronidase: GUSB (100476914).
* NPC => SN-38. NPC + H2O <=> SN-38 + 4-Amino-1-piperidinecarboxylic acid (R08258, EC 3.1.1.1). Catalysed by carboxylesterase 1: CES1; carboxylesterase 2: CES2.

Other genes on the map:
* 100472647: cytochrome P450 3A12-like [K07424; EC 1.14.14.1]
* 100465091: cytochrome P450 2A13-like [K07411; EC 1.14.14.1]

Compounds on the reference map, across all species:
NAD+; NADP+; R-S-Glutathione; 6-Mercaptopurine; 5-Fluorodeoxyuridine monophosphate; 6-Thioinosine-5'-monophosphate; Hydrazine; Fluoroacetate; Azathioprine; Isoniazid; Isonicotinic acid; Acetylhydrazine; N-Acetylisoniazid; Thioguanine; 5-FU; SN-38; SN38 glucuronide; 5-Fluorodeoxyuridine; Capecitabine; Tegafur; 5'-Deoxy-5-fluorouridine; Carmofur; APC; NPC; 6-Thiourate; 6-Methylmercaptopurine; 6-Methylthiopurine 5'-monophosphate ribonucleotide; 6-Mercaptopurine ribonucleoside 5'-diphosphate; 6-Mercaptopurine ribonucleoside triphosphate; 6-Thioxanthine 5'-monophosphate; 6-Thioguanosine monophosphate; 6-Methylthioguanosine monophosphate; 1-Methyl-4-nitroimidazole; N,N'-Diacetylhydrazine; Isonicotinylglycine; Isoniazid pyruvate; Isoniazid alpha-ketoglutaric acid; 5,6-Dihydro-5-fluorouracil; alpha-Fluoro-beta-ureidopropionic acid; alpha-Fluoro-beta-alanine; 5-Fluorouridine; 5-Fluorouridine monophosphate; 5'-Deoxy-5-fluorocytidine; Irinotecan; 5-Fluorouridine diphosphate; 5-Fluorouridine triphosphate; 5-Fluorodeoxyuridine diphosphate; 5-Fluorodeoxyuridine triphosphate; Isonicotinoyl radical; Hepatotoxins; Isonicotinoyl-NAD adduct; Isonicotinoyl-NADP adduct

Name of this pathway: Drug metabolism - other enzymes - Ailuropoda melanoleuca (giant panda)
KEGG pathway aml00983
Class: Metabolism > Xenobiotics biodegradation and metabolism
